Organism: Heligmosomoides polygyrus. Proteins placed by automatic annotation (unreviewed entries).

Sub-pathway: phosphatidylglycerol from CDP-diacylglycerol
Step 1 of 2: CDP-diacylglycerol--glycerol-3-phosphate 1-phosphatidyltransferase (EC 2.7.8.5). Genes: A0A183GE07
  a CDP-1,2-diacyl-sn-glycerol + sn-glycerol 3-phosphate = a 1,2-diacyl-sn-glycero-3-phospho-(1'-sn-glycero-3'-phosphate) + CMP + H(+) [RHEA:12593]

Pathway: phosphatidylglycerol biosynthesis (phospholipid metabolism) in Heligmosomoides polygyrus.
